Organism: Homo sapiens
Evidence: text mining, prediction, high-throughput screens or automatic expansion of pathway diagrams; not curated as such by hand

Text-mined or predicted regulation:
1. Transcription factors without a cited paper, each regulates transcription of [this gene product]: FOXA1 [PAZAR, DoRothEA confidence D]; STAT1 [JASPAR, PAZAR, DoRothEA confidence C]

Intercellular roles and location: ecm, extracellular, secreted

Target: FDCSP
Identifier: Q8NFU4
Protein name: Follicular dendritic cell secreted peptide